DUMP biosynthesis in Rasiella rasia

Class: Pyrimidine metabolism. Proteins placed by automatic annotation (unreviewed entries).

Sub-pathway: dUMP from dCTP (dUTP route)
Step 2 of 2: dUTP diphosphatase (EC 3.6.1.23). Genes: dut (G5B37_10360, A0A6G6GQF8)
  dUTP + H2O = dUMP + diphosphate + H(+) [RHEA:10248]
